Organism: Anthoceros agrestis
Source: MapMan bin assignment (PLAZA 5.0)

Genes assigned to this bin (1):
- AagrBONN_evm.TU.Sc2ySwM_368.2624

MapMan bin: Protein biosynthesis > organelle machinery > plastidial ribosome > large ribosomal subunit proteome > component psRPL31
Identifier: 17.7.2.1.26
Parent bin: Protein biosynthesis > organelle machinery > plastidial ribosome > large ribosomal subunit proteome
